N-acetylmuramate degradation in Tsukamurella sputi

Class: Amino-sugar metabolism. Proteins placed by automatic annotation (unreviewed entries).

Member: N-acetylmuramic acid 6-phosphate etherase (EC 4.2.1.126). Genes: murQ (FK268_16480, A0A5C5RJW3)
  N-acetyl-D-muramate 6-phosphate + H2O = N-acetyl-D-glucosamine 6-phosphate + (R)-lactate [RHEA:26410]
